Organism: Modicisalibacter ilicicola DSM 19980. Proteins placed by automatic annotation (unreviewed entries).

Sub-pathway: S-adenosyl-L-methionine from L-methionine
Step 1 of 1: methionine adenosyltransferase (EC 2.5.1.6). Genes: metK (SAMN02745148_02531, A0A1M5BE91)
  L-methionine + ATP + H2O = S-adenosyl-L-methionine + phosphate + diphosphate [RHEA:21080]

Pathway: S-adenosyl-L-methionine biosynthesis (amino-acid biosynthesis) in Modicisalibacter ilicicola DSM 19980.
